MapMan bin: Protein homeostasis > protein quality control > cytosolic  Hsp70 chaperone system
Species: Olea europaea
Database: MapMan bin assignment (PLAZA 5.0)
Identifier: 19.1.5
Parent bin: Protein homeostasis > protein quality control
Child terms with annotated genes: Protein homeostasis > protein quality control > cytosolic  Hsp70 chaperone system > chaperone (Hsp70) (10); Protein homeostasis > protein quality control > cytosolic  Hsp70 chaperone system > co-chaperone (Hsp40) (12); Protein homeostasis > protein quality control > cytosolic  Hsp70 chaperone system > nucleotide exchange factor (FES1) (3); Protein homeostasis > protein quality control > cytosolic  Hsp70 chaperone system > nucleotide exchange factor (BAG) (10)

Protein homeostasis > protein quality control > cytosolic  Hsp70 chaperone system > chaperone (Hsp70) (10):
Oeu024088.1 Oeu052217.1 Oeu049229.1 Oeu030728.1 Oeu031237.1 Oeu005887.1 Oeu036160.1 Oeu051564.1 Oeu016014.1 Oeu059727.1

Protein homeostasis > protein quality control > cytosolic  Hsp70 chaperone system > co-chaperone (Hsp40) (12):
- Oeu009037.1
- Oeu022442.1
- Oeu005169.1
- Oeu025602.1
- Oeu020738.1
- Oeu050925.1
- Oeu016008.1
- Oeu014731.2
- Oeu046148.1
- Oeu000726.1
- Oeu051472.1
- Oeu040009.1

Protein homeostasis > protein quality control > cytosolic  Hsp70 chaperone system > nucleotide exchange factor (FES1) (3):
Oeu001856.1, Oeu006893.1, Oeu023073.1

Protein homeostasis > protein quality control > cytosolic  Hsp70 chaperone system > nucleotide exchange factor (BAG) (10):
- Oeu062729.1
- Oeu021757.1
- Oeu062361.1
- Oeu033562.1
- Oeu030125.1
- Oeu022547.1
- Oeu041162.1
- Oeu063381.1
- Oeu062776.1
- Oeu061634.1
